# Photosynthesis > photophosphorylation > photosystem II > PS-II complex > component PsbM

Organism: Zea mays
Source: MapMan bin assignment (MapMan store resource 537)

Genes assigned to this bin (1):
- psbM (photosystem II protein M)

Identifier: 1.1.1.2.7
Parent bin: Photosynthesis > photophosphorylation > photosystem II > PS-II complex
